Organism: Legionella antarctica. Proteins placed by automatic annotation (unreviewed entries).

Member: phosphatidylglycerol--prolipoprotein diacylglyceryl transferase (EC 2.5.1.145). Genes: lgt (TUM19329_33950, A0A6F8T8M1)
  L-cysteinyl-[prolipoprotein] + a 1,2-diacyl-sn-glycero-3-phospho-(1'-sn-glycerol) = an S-1,2-diacyl-sn-glyceryl-L-cysteinyl-[prolipoprotein] + sn-glycerol 1-phosphate + H(+) [RHEA:56712]

Pathway: lipoprotein biosynthesis (diacylglyceryl transfer) (protein modification) in Legionella antarctica.
